# Cenpq
Organism: Rattus norvegicus (translated from human by orthology)
Identifier: Q66H02
Protein name: Centromere protein Q

Regulation collected from pathway and interaction resources:
Phosphorylation at Ser140 by Plk1 [PhosphoSite, SIGNOR; PMID 25670858]